One subsystem of EMBL GEMs Chryseobacterium piperi CTM, a genome-scale metabolic model of Chryseobacterium piperi CTM: 30 reactions and 15 genes.
The model file names no subsystems; reactions are grouped by the subsystem or pathway that their identifiers have in BiGG, VMH, KEGG or MetaCyc, so a group may be only a fragment of its pathway.

1. L-alanyl-gamma-L-glutamate peptidase, EC 3.4.13.18
   L-alanine-L-glutamate + H2O => L-Alanine + L-Glutamate  (cytosol)
   Genes: WP_034686392.1

2. Murein D,D-endopeptidase (murein5px4p) (periplasm)
   H2O + Two disacharide linked murein units, pentapeptide crosslinked tetrapeptide (A2pm->D-ala) (middle of chain) => Two linked disacharide pentapeptide and tetrapeptide murein units (uncrosslinked, middle of chain)  (periplasm)
   Genes: WP_034681906.1 or WP_051887173.1

3. Murein D,D-endopeptidase (murein4px4px4p) (periplasm)
   H2O + Three disacharide linked murein units (tetrapeptide crosslinked tetrapeptide (A2pm->D-ala) & tetrapeptide corsslinked tetrapeptide (A2pm->D-ala)) (middle of chain) => Three disacharide linked murein units (tetrapeptide crosslinked tetrapeptide (A2pm->D-ala), one uncrosslinked tetrapaptide) (middle of chain)  (periplasm)
   Genes: WP_034681906.1 or WP_051887173.1

4. Murein lytic transglycosylase (murein4px4p4p) (periplasm)
   Three disacharide linked murein units (tetrapeptide crosslinked tetrapeptide (A2pm->D-ala), one uncrosslinked tetrapaptide) (middle of chain) => N-Acetyl-D-glucosamine(anhydrous)N-Acetylmuramyl-tetrapeptide + Two disacharide linked murein units, tetrapeptide corsslinked tetrapeptide (A2pm->D-ala) (middle of chain)  (periplasm)
   Genes: WP_034685826.1

5. N-Acetyl-D-glucosamine(anhydrous)N-Acetylmuramyl-tetrapeptide amidase (periplasm)
   N-Acetyl-D-glucosamine(anhydrous)N-Acetylmuramyl-tetrapeptide + H2O => L-alanine-D-glutamate-meso-2,6-diaminoheptanedioate-D-alanine + N-Acetyl-D-glucosamine(anhydrous)N-Acetylmuramic acid  (periplasm)
   Genes: WP_051887281.1

6. Tetrapeptide (LalaDgluMdapDala) transport via ABC system (periplasm)
   ATP [cytosol] + H2O [cytosol] + L-alanine-D-glutamate-meso-2,6-diaminoheptanedioate-D-alanine [periplasm] => L-alanine-D-glutamate-meso-2,6-diaminoheptanedioate-D-alanine [cytosol] + ADP [cytosol] + H+ [cytosol] + Phosphate [cytosol]

7. Tetrapeptide L,D-carboxypeptidase
   L-alanine-D-glutamate-meso-2,6-diaminoheptanedioate-D-alanine + H2O => L-alanine-D-glutamate-meso-2,6-diaminoheptanedioate + D-Alanine  (cytosol)
   Genes: WP_034684523.1

8. UDP-N-acetylmuramate:L-alanyl-gamma-D-glutamyl-meso-diaminopimelate ligase
   L-alanine-D-glutamate-meso-2,6-diaminoheptanedioate + ATP + UDP-N-acetylmuramate => ADP + H+ + Phosphate + UDP-N-acetylmuramoyl-L-alanyl-D-gamma-glutamyl-meso-2,6-diaminopimelate  (cytosol)
   Genes: WP_034686764.1

9. UDP-N-acetylmuramate:L-alanyl-gamma-D-glutamyl-meso-diaminopimelate-D-alanine ligase
   L-alanine-D-glutamate-meso-2,6-diaminoheptanedioate-D-alanine + ATP + UDP-N-acetylmuramate => ADP + H+ + Phosphate + UDP-N-acetylmuramoyl-L-alanyl-D-gamma-glutamyl-meso-2,6-diaminopimelate-D-alanine  (cytosol)
   Genes: WP_034686764.1

10. UDP-N-acetylmuramoyl-L-alanyl-D-gamma-glutamyl-meso-2,6-diaminopimelate-D-alanine L,D-carboxypeptidase
   H2O + UDP-N-acetylmuramoyl-L-alanyl-D-gamma-glutamyl-meso-2,6-diaminopimelate-D-alanine => D-Alanine + UDP-N-acetylmuramoyl-L-alanyl-D-gamma-glutamyl-meso-2,6-diaminopimelate  (cytosol)
   Genes: WP_034684523.1

11. GlcNAc-anhMurNAc tetrapeptide transport in via proton symport (periplasm)
   N-Acetyl-D-glucosamine(anhydrous)N-Acetylmuramyl-tetrapeptide [periplasm] + H+ [periplasm] => N-Acetyl-D-glucosamine(anhydrous)N-Acetylmuramyl-tetrapeptide [cytosol] + H+ [cytosol]
   Genes: WP_034680627.1

12. N-Acetyl-D-glucosamine(anhydrous)N-Acetylmuramyl-tetrapeptide amidase
   N-Acetyl-D-glucosamine(anhydrous)N-Acetylmuramyl-tetrapeptide + H2O => L-alanine-D-glutamate-meso-2,6-diaminoheptanedioate-D-alanine + N-Acetyl-D-glucosamine(anhydrous)N-Acetylmuramic acid  (cytosol)
   Genes: WP_034682349.1

13. N-Acetyl-D-glucosamine(anhydrous)N-Acetylmuramyl beta -1,4-N-acetylglucosaminidase
   N-Acetyl-D-glucosamine(anhydrous)N-Acetylmuramic acid + H2O => N-Acetyl-D-glucosamine + 1,6-anhydrous-N-Acetylmuramate  (cytosol)

14. N-acetylglucosamine kinase, EC 2.7.1.59
   N-Acetyl-D-glucosamine + ATP => N-Acetyl-D-glucosamine 6-phosphate + ADP + H+  (cytosol)

15. 1,6-anhydrous-N-Acetylmuramate kinase
   1,6-anhydrous-N-Acetylmuramate + ATP + H2O => N-acetylmuramate 6-phosphate + ADP + H+  (cytosol)
   Genes: WP_034682414.1

16. N-Acetyl-D-glucosamine(anhydrous)N-Acetylmuramyl-tetrapeptide L,D-carboxypeptidase
   N-Acetyl-D-glucosamine(anhydrous)N-Acetylmuramyl-tetrapeptide + H2O => D-Alanine + N-Acetyl-D-glucosamine(anhydrous)N-Acetylmuramyl-tripeptide  (cytosol)
   Genes: WP_034684523.1

17. N-Acetyl-D-glucosamine(anhydrous)N-Acetylmuramyl-tripeptide amidase
   N-Acetyl-D-glucosamine(anhydrous)N-Acetylmuramyl-tripeptide + H2O => L-alanine-D-glutamate-meso-2,6-diaminoheptanedioate + N-Acetyl-D-glucosamine(anhydrous)N-Acetylmuramic acid  (cytosol)
   Genes: WP_034682349.1

18. N-Acetyl-D-glucosamine(anhydrous)N-Acetylmuramyl-tetrapeptide beta -1,4-N-acetylglucosaminidase
   N-Acetyl-D-glucosamine(anhydrous)N-Acetylmuramyl-tetrapeptide + H2O => N-Acetyl-D-glucosamine + 1,6-anhydrous-N-Acetylmuramyl-tetrapeptide  (cytosol)

19. Anhydrous-N-Acetylmuramyl-tetrapeptide amidase
   1,6-anhydrous-N-Acetylmuramyl-tetrapeptide + H2O => L-alanine-D-glutamate-meso-2,6-diaminoheptanedioate-D-alanine + 1,6-anhydrous-N-Acetylmuramate  (cytosol)
   Genes: WP_034682349.1

20. Anhydrous-N-Acetylmuramyl-tetrapeptide L,D-carboxypeptidase
   1,6-anhydrous-N-Acetylmuramyl-tetrapeptide + H2O => D-Alanine + 1,6-anhydrous-N-Acetylmuramyl-tripeptide  (cytosol)
   Genes: WP_034684523.1

21. Anhydrous-N-Acetylmuramyl-tripeptide amidase
   1,6-anhydrous-N-Acetylmuramyl-tripeptide + H2O => L-alanine-D-glutamate-meso-2,6-diaminoheptanedioate + 1,6-anhydrous-N-Acetylmuramate  (cytosol)
   Genes: WP_034682349.1

22. Murein D,D-endopeptidase (murein4px4p) (periplasm)
   H2O + Two disacharide linked murein units, tetrapeptide corsslinked tetrapeptide (A2pm->D-ala) (middle of chain) => Two linked disacharide tetrapeptide murein units (uncrosslinked, middle of chain)  (periplasm)
   Genes: WP_034681906.1 or WP_051887173.1

23. Murein lytic transglycosylase (murein4p4p) (periplasm)
   Two linked disacharide tetrapeptide murein units (uncrosslinked, middle of chain) => 2 N-Acetyl-D-glucosamine(anhydrous)N-Acetylmuramyl-tetrapeptide  (periplasm)
   Genes: WP_034685826.1

24. Murein L,D-endopeptidase (murein3px3p) (periplasm)
   H2O + Two disacharide linked murein units, tripeptide crosslinked tripeptide (A2pm->A2pm) (middle of chain) => Two linked disacharide tripeptide murein units (uncrosslinked, middle of chain)  (periplasm)
   Genes: WP_034682184.1 or WP_034683815.1 or WP_034686385.1 or WP_034686828.1 or WP_051887331.1

25. Murein lytic transglycosylase (murein3p3p) (periplasm)
   Two linked disacharide tripeptide murein units (uncrosslinked, middle of chain) => 2 N-Acetyl-D-glucosamine(anhydrous)N-Acetylmuramyl-tripeptide  (periplasm)
   Genes: WP_034685826.1

26. N-Acetyl-D-glucosamine(anhydrous)N-Acetylmuramyl-tripeptide amidase (periplasm)
   N-Acetyl-D-glucosamine(anhydrous)N-Acetylmuramyl-tripeptide + H2O => L-alanine-D-glutamate-meso-2,6-diaminoheptanedioate + N-Acetyl-D-glucosamine(anhydrous)N-Acetylmuramic acid  (periplasm)
   Genes: WP_051887281.1

27. Tripeptide (LalaDgluMdap) transport via ABC system (periplasm)
   ATP [cytosol] + H2O [cytosol] + L-alanine-D-glutamate-meso-2,6-diaminoheptanedioate [periplasm] => L-alanine-D-glutamate-meso-2,6-diaminoheptanedioate [cytosol] + ADP [cytosol] + H+ [cytosol] + Phosphate [cytosol]

28. GlcNAc-anhMurNAc tripeptide transport in via proton symport (periplasm)
   N-Acetyl-D-glucosamine(anhydrous)N-Acetylmuramyl-tripeptide [periplasm] + H+ [periplasm] => N-Acetyl-D-glucosamine(anhydrous)N-Acetylmuramyl-tripeptide [cytosol] + H+ [cytosol]
   Genes: WP_034680627.1

29. Murein L,D-endopeptidase (murein5px3p) (periplasm)
   H2O + Two disacharide linked murein units, pentapeptide corsslinked tripeptide (A2pm->A2pm) (middle of chain) => Two linked disacharide pentapeptide and tripeptide murein units (uncrosslinked, middle of chain)  (periplasm)
   Genes: WP_034682184.1 or WP_034683815.1 or WP_034686385.1 or WP_034686828.1 or WP_051887331.1

30. Murein lytic transglycosylase (murein4p3p) (periplasm)
   Two linked disacharide tetrapeptide and tripeptide murein units (uncrosslinked, middle of chain) => N-Acetyl-D-glucosamine(anhydrous)N-Acetylmuramyl-tripeptide + N-Acetyl-D-glucosamine(anhydrous)N-Acetylmuramyl-tetrapeptide  (periplasm)
   Genes: WP_034685826.1

Genes: WP_034684523.1, WP_034682349.1, WP_051887281.1, WP_034680627.1, WP_034682414.1, WP_034686392.1, WP_034681906.1, WP_051887173.1, WP_034682184.1, WP_034683815.1, WP_034686385.1, WP_034686828.1, WP_051887331.1, WP_034685826.1, WP_034686764.1

Subsystem: Murein Recycling